MapMan bin: Cell cycle organisation > mitosis and meiosis > meiotic recombination > meiotic double strand break initiation > accessory protein (PRD3/PAIR1)
Species: Eragrostis curvula
Database: MapMan bin assignment (PLAZA 5.0)
Identifier: 13.3.5.2.4
Parent bin: Cell cycle organisation > mitosis and meiosis > meiotic recombination > meiotic double strand break initiation

Genes assigned to this bin (1):
- EJB05_08329
